Organism: Mus musculus (translated from human by orthology)

Regulation collected from pathway and interaction resources:
Il20 (Interleukin-20) activates [this gene product] [CellCall, CellTalkDB, Fantom5, Guide2Pharma, HINT, HPMR, HPRD, InnateDB, IntAct, Lit-BM-17, Ramilowski2015, SIGNOR, STRING, SignaLink3, UniProt, Wang, connectomeDB2020, iTALK, scConnect; PMID 12974481, 14580208, 22802649, 11163236, 22232181, 12351624, 17208301, 23331499]
Il19 (Interleukin-19) activates [this gene product] [CellCall, CellTalkDB, Fantom5, Guide2Pharma, HPMR, InnateDB, IntAct, Lit-BM-17, Ramilowski2015, SIGNOR, SignaLink3, UniProt, Wang, connectomeDB2020, iTALK, scConnect; PMID 12974481, 14580208, 22802649, 17208301, 23331499]
Il24 activates [this gene product] [CellCall, CellTalkDB, Fantom5, Guide2Pharma, HINT, HPMR, InnateDB, Ramilowski2015, SignaLink3, UniProt, Wang, connectomeDB2020, iTALK, scConnect; PMID 12974481, 11706020, 30111632, 17208301, 23331499]
Signalling regulators without a cited paper, each inhibits [this gene product]: Cbl, Cblb, Cblc, Ptpn6, Socs1, Socs2, Socs3, Socs4, Socs5 [Wang]
Ar (Androgen receptor) regulates transcription of [this gene product] [HTRIdb; PMID 20610535]
Binding partners, no direction known: Il20ra [HINT, HPMR, InnateDB, Lit-BM-17; PMID 22802649, 11163236, 11706020, 22232181]; Il22ra1 [HINT, HPMR, InnateDB; PMID 22802649, 30111632, 15040579, 11706020]

Target: Il20rb
Identifier: E9Q9A6